Organism: Mus musculus
Source: Rat Genome Database Pathway Ontology annotations
Evidence codes: ISO sequence orthology

Genes annotated directly (1):
- Ace (angiotensin I converting enzyme): ISO from SMPDB

Pathway: benazepril pharmacokinetics pathway
The pathway of processing - absorption, distribution, metabolism or elimination - of benazepril, an ACE inhibitor. Genetic variations can result in changes in the availability of the drug.
Identifier: PW:0001723
Parent terms: is a ACE inhibitor pharmacokinetics pathway; is a benazepril drug pathway
